7-cyano-7-deazaguanine biosynthesis in Chloroherpeton thalassium ATCC 35110

Class: Purine metabolism. Proteins placed by automatic annotation (unreviewed entries).

Member: 6-carboxytetrahydropterin synthase (EC 4.1.2.50). Genes: Ctha_0486 (B3QUQ1), Ctha_2613 (B3QY96)
  7,8-dihydroneopterin 3'-triphosphate + H2O = 6-carboxy-5,6,7,8-tetrahydropterin + triphosphate + acetaldehyde + 2 H(+) [RHEA:27966]
Member: 7-carboxy-7-deazaguanine synthase (EC 4.3.99.3). Genes: queE (Ctha_1550, B3QS64)
  6-carboxy-5,6,7,8-tetrahydropterin + H(+) = 7-carboxy-7-carbaguanine + NH4(+) [RHEA:27974]
